# Protein translocation > nucleus > nucleocytoplasmic transport > Ran-activation accessory protein (RanBP1)

Organism: Trifolium pratense
Source: MapMan bin assignment (PLAZA 5.0)

Genes assigned to this bin (3):
- TPR.G14538
- TPR.G17058
- TPR.G19682

Identifier: 23.5.1.5
Parent bin: Protein translocation > nucleus > nucleocytoplasmic transport
